A KEGG organism pathway
Organism: Dickeya parazeae (Prokaryotes > Bacteria > Enterobacteria > Dickeya)
The steps and any description are KEGG's general ones. This genome's genes are matched to them by orthology.

[Genes]
  Dd586_0704: D-alanine/D-alanine ligase [K01921; EC 6.3.2.4]
  Dd586_3434: alanine racemase [K01775; EC 5.1.1.1]
  Dd586_3536: UDP-N-acetylmuramoylalanyl-D-glutamyl-2,6-diaminopimelate/D-alanyl-D-alanyl ligase [K01929; EC 6.3.2.10]
  Dd586_3535: phospho-N-acetylmuramoyl-pentapeptide-transferase [K01000; EC 2.7.8.13]
  Dd586_3532: UDP-N-acetylglucosamine--N-acetylmuramyl-(pentapeptide) pyrophosphoryl-undecaprenol N-acetylglucosamine transferase [K02563; EC 2.4.1.227]

Name of this pathway: Vancomycin resistance - Dickeya parazeae
KEGG pathway ddc01502
Class: Human Diseases > Drug resistance: antimicrobial
